A KEGG organism pathway
Organism: Corynebacterium glutamicum ATCC 13032 (Bielefeld) (Prokaryotes > Bacteria > Actinomycetota > Corynebacterium)
Derived from the reference map by orthology, which does not show that the pathway is active here.

## Interactions and regulation (reference wiring, genes placed by orthology)
* nifS1/cg1214 [iscS] activates sseA2/sseA1/thtR.
* cg0264 [moaD] binds thiF/cg0257 [moeZR].
* cg0264 [moaD] activates moaE.
* nifS1/cg1214 [iscS] activates thiF/cg0257 [moeZR].

## Genes
* nifS1 (cg1388): PROBABLE PYRIDOXAL-PHOSPHATE-DEPENDENT AMINOTRANSFERASE/CYSTEINE DESULFINASE [K04487; EC 2.8.1.7]
* cg1214: Cysteine sulfinate desulfinase/cysteine desulfurase or related enzyme [K04487; EC 2.8.1.7]
* sseA2 (cg1613): Rhodanese-related sulfurtransferase [K01011; EC 2.8.1.1, 2.8.1.2]
* sseA1 (cg3073): PROBABLE THIOSULFATE SULFURTRANSFERASE PROTEIN [K01011; EC 2.8.1.1, 2.8.1.2]
* thtR (cg0803): THIOSULFATE SULFURTRANSFERASE [K01011; EC 2.8.1.1, 2.8.1.2]
* cg1397: TRNA-METHYLTRANSFERASE [K00566; EC 2.8.1.13]
* moaE (cg0258): MOLYBDOPTERIN SYNTHASE, LARGE SUBUNIT [K03635; EC 2.8.1.12]
* moaA (cg1352): MOLYBDENUM COFACTOR BIOSYNTHESIS PROTEIN A [K03639; EC 4.1.99.22]
* cg0264: PUTATIVE MOLYBDOPTERIN CONVERTING FACTOR [K03636]
* cg0257: HESA/MOEB/THIF FAMILY PROTEIN [K21147; EC 2.7.7.80, 2.7.7.-, 2.8.1.11, 2.8.1.-]
* thiF (cg2240): Dinucleotide-utilizing enzyme involved in thiamine biosynthesis [K21147; EC 2.7.7.80, 2.7.7.-, 2.8.1.11, 2.8.1.-]
* moaC (cg0260): MOLYBDOPTERIN CO-FACTOR SYNTHESIS PROTEIN [K03637; EC 4.6.1.17]
* thiS (cg2238): Sulfur transfer protein involved in thiamine biosynthesis [K03154]

The pathway described above: Sulfur relay system - Corynebacterium glutamicum ATCC 13032 (Bielefeld)
KEGG pathway cgb04122
Class: Genetic Information Processing > Folding, sorting and degradation

Ubiquitin and ubiquitin-like proteins (Ubls) are signalling messengers that control many cellular functions, such as cell proliferation, apoptosis, and DNA repair. It is suggested that Ub-protein modification evolved from prokaryotic sulfurtransfer systems. Molybdenum cofactor (Moco) and thiamin are sulfur-containing cofactors whose biosynthesis includes a key sulfur transfer step that uses unique sulfur carrier proteins, MoaD and ThiS. Ubiquitin, MoaD, and ThiS are all structurally related proteins whose C-termini are activated through adenylation by homologous E1-like enzymes. s2T biosynthesis may share similar chemistry with Moco and thiamin synthesis. In Saccharomyces cerevisiae, Urm1 and Uba4 function as part of a ubl protein conjugation system, though they have sequence homology to bacterial sulfur-transfer enzymes and the ability to function in sulfur transfer.
